Regulon: Kalax.0010s0013 targets
Species: Kalanchoe marnieriana
Database: PlantRegMap
Method: promoter scan with the factor's binding motif, no further support

Genes with the motif in their promoter (915):
Kalax.0001s0060 Kalax.0001s0062 Kalax.0001s0132 Kalax.0001s0134 Kalax.0001s0165 Kalax.0001s0180 Kalax.0001s0207 Kalax.0001s0254 Kalax.0002s0032 Kalax.0002s0099 Kalax.0002s0118 Kalax.0002s0214 Kalax.0002s0333 Kalax.0003s0008 Kalax.0003s0048 Kalax.0003s0051 Kalax.0003s0225 Kalax.0003s0269 Kalax.0004s0028 Kalax.0004s0120 Kalax.0004s0170 Kalax.0004s0194 Kalax.0004s0209 Kalax.0004s0223 Kalax.0004s0268
Kalax.0005s0023 Kalax.0005s0024 Kalax.0005s0028 Kalax.0005s0119 Kalax.0005s0161 Kalax.0005s0237 Kalax.0005s0246 Kalax.0005s0297 Kalax.0006s0038 Kalax.0006s0055 Kalax.0006s0159 Kalax.0006s0225 Kalax.0006s0259 Kalax.0007s0118 Kalax.0007s0132 Kalax.0007s0184 Kalax.0007s0212 Kalax.0008s0018 Kalax.0008s0030 Kalax.0008s0146 Kalax.0008s0170 Kalax.0008s0192 Kalax.0009s0065 Kalax.0009s0106 Kalax.0009s0117
Kalax.0009s0139 Kalax.0009s0189 Kalax.0009s0194 Kalax.0009s0216 Kalax.0009s0254 Kalax.0009s0261 Kalax.0010s0044 Kalax.0010s0058 Kalax.0010s0105 Kalax.0010s0183 Kalax.0011s0021 Kalax.0011s0045 Kalax.0011s0064 Kalax.0011s0186 Kalax.0011s0199 Kalax.0011s0204 Kalax.0011s0210 Kalax.0011s0218 Kalax.0012s0040 Kalax.0012s0113 Kalax.0012s0116 Kalax.0012s0160 Kalax.0012s0186 Kalax.0012s0191 Kalax.0012s0213
Kalax.0012s0215 Kalax.0013s0057 Kalax.0013s0060 Kalax.0013s0123 Kalax.0013s0124 Kalax.0013s0230 Kalax.0013s0233 Kalax.0013s0258 Kalax.0014s0012 Kalax.0014s0109 Kalax.0014s0136 Kalax.0014s0154 Kalax.0014s0190 Kalax.0015s0001 Kalax.0015s0024 Kalax.0015s0027 Kalax.0015s0050 Kalax.0015s0121 Kalax.0015s0124 Kalax.0015s0131 Kalax.0015s0174 Kalax.0016s0011 Kalax.0016s0078 Kalax.0016s0088 Kalax.0016s0099
Kalax.0016s0106 Kalax.0016s0163 Kalax.0016s0168 Kalax.0016s0226 Kalax.0016s0232 Kalax.0017s0003 Kalax.0017s0042 Kalax.0017s0127 Kalax.0017s0199 Kalax.0017s0209 Kalax.0018s0025 Kalax.0018s0079 Kalax.0018s0097 Kalax.0018s0101 Kalax.0018s0115 Kalax.0018s0128 Kalax.0018s0146 Kalax.0018s0187 Kalax.0019s0003 Kalax.0019s0020 Kalax.0019s0028 Kalax.0019s0033 Kalax.0019s0090 Kalax.0020s0001 Kalax.0020s0026
Kalax.0020s0068 Kalax.0021s0102 Kalax.0022s0069 Kalax.0022s0105 Kalax.0022s0125 Kalax.0022s0150 Kalax.0022s0160 Kalax.0022s0170 Kalax.0022s0195 Kalax.0022s0198 Kalax.0024s0054 Kalax.0024s0069 Kalax.0024s0178 Kalax.0025s0060 Kalax.0025s0062 Kalax.0025s0091 Kalax.0026s0018 Kalax.0026s0020 Kalax.0026s0079 Kalax.0026s0120 Kalax.0026s0141 Kalax.0026s0157 Kalax.0027s0017 Kalax.0028s0042 Kalax.0028s0059
Kalax.0029s0150 Kalax.0029s0151 Kalax.0030s0093 Kalax.0030s0117 Kalax.0030s0118 Kalax.0030s0149 Kalax.0031s0144 Kalax.0032s0026 Kalax.0032s0127 Kalax.0032s0137 Kalax.0033s0043 Kalax.0034s0047 Kalax.0034s0056 Kalax.0034s0070 Kalax.0034s0071 Kalax.0034s0179 Kalax.0035s0102 Kalax.0035s0129 Kalax.0035s0131 Kalax.0036s0037 Kalax.0036s0065 Kalax.0036s0079 Kalax.0036s0110 Kalax.0036s0152 Kalax.0037s0083
Kalax.0037s0120 Kalax.0038s0029 Kalax.0038s0082 Kalax.0038s0164 Kalax.0039s0010 Kalax.0039s0019 Kalax.0039s0060 Kalax.0039s0063 Kalax.0039s0086 Kalax.0039s0104 Kalax.0039s0165 Kalax.0039s0166 Kalax.0040s0080 Kalax.0041s0033 Kalax.0041s0069 Kalax.0041s0106 Kalax.0041s0144 Kalax.0042s0022 Kalax.0042s0089 Kalax.0042s0127 Kalax.0043s0071 Kalax.0043s0118 Kalax.0044s0018 Kalax.0044s0080 Kalax.0044s0094
Kalax.0044s0095 Kalax.0044s0127 Kalax.0045s0011 Kalax.0045s0021 Kalax.0045s0066 Kalax.0045s0085 Kalax.0046s0013 Kalax.0046s0047 Kalax.0047s0055 Kalax.0047s0072 Kalax.0049s0032 Kalax.0049s0076 Kalax.0050s0014 Kalax.0050s0038 Kalax.0050s0054 Kalax.0050s0055 Kalax.0050s0116 Kalax.0051s0038 Kalax.0051s0050 Kalax.0052s0038 Kalax.0053s0024 Kalax.0053s0047 Kalax.0054s0006 Kalax.0054s0045 Kalax.0055s0116
Kalax.0055s0119 Kalax.0055s0139 Kalax.0056s0087 Kalax.0056s0152 Kalax.0057s0006 Kalax.0058s0105 Kalax.0059s0024 Kalax.0059s0069 Kalax.0061s0001 Kalax.0061s0010 Kalax.0061s0041 Kalax.0061s0120 Kalax.0061s0127 Kalax.0061s0137 Kalax.0061s0138 Kalax.0061s0151 Kalax.0062s0076 Kalax.0062s0081 Kalax.0063s0010 Kalax.0063s0035 Kalax.0063s0132 Kalax.0064s0025 Kalax.0064s0085 Kalax.0064s0090 Kalax.0064s0103
Kalax.0067s0013 Kalax.0067s0082 Kalax.0067s0103 Kalax.0067s0124 Kalax.0072s0033 Kalax.0072s0060 Kalax.0072s0064 Kalax.0073s0001 Kalax.0073s0042 Kalax.0073s0059 Kalax.0073s0075 Kalax.0074s0025 Kalax.0075s0049 Kalax.0077s0033 Kalax.0078s0040 Kalax.0078s0043 Kalax.0080s0016 Kalax.0080s0040 Kalax.0080s0060 Kalax.0081s0048 Kalax.0081s0060 Kalax.0081s0067 Kalax.0081s0075 Kalax.0082s0091 Kalax.0084s0092
Kalax.0085s0025 Kalax.0085s0098 Kalax.0086s0049 Kalax.0087s0069 Kalax.0088s0071 Kalax.0089s0072 Kalax.0091s0037 Kalax.0091s0040 Kalax.0091s0052 Kalax.0091s0062 Kalax.0092s0032 Kalax.0092s0034 Kalax.0092s0081 Kalax.0095s0046 Kalax.0095s0063 Kalax.0095s0075 Kalax.0096s0020 Kalax.0096s0068 Kalax.0096s0077 Kalax.0099s0006 Kalax.0101s0015 Kalax.0101s0041 Kalax.0101s0061 Kalax.0101s0063 Kalax.0102s0005
Kalax.0102s0073 Kalax.0102s0090 Kalax.0103s0088 Kalax.0104s0048 Kalax.0104s0088 Kalax.0104s0089 Kalax.0105s0004 Kalax.0105s0059 Kalax.0106s0057 Kalax.0106s0077 Kalax.0107s0023 Kalax.0107s0043 Kalax.0108s0048 Kalax.0110s0039 Kalax.0111s0041 Kalax.0112s0059 Kalax.0113s0007 Kalax.0113s0008 Kalax.0114s0002 Kalax.0114s0035 Kalax.0114s0083 Kalax.0116s0009 Kalax.0116s0060 Kalax.0117s0009 Kalax.0117s0024
Kalax.0117s0045 Kalax.0118s0003 Kalax.0118s0020 Kalax.0118s0058 Kalax.0118s0073 Kalax.0119s0014 Kalax.0119s0030 Kalax.0120s0006 Kalax.0121s0021 Kalax.0121s0058 Kalax.0122s0025 Kalax.0122s0061 Kalax.0124s0004 Kalax.0124s0066 Kalax.0125s0037 Kalax.0126s0032 Kalax.0127s0013 Kalax.0127s0026 Kalax.0127s0041 Kalax.0127s0048 Kalax.0128s0021 Kalax.0130s0097 Kalax.0131s0060 Kalax.0132s0029 Kalax.0133s0003
Kalax.0134s0036 Kalax.0134s0049 Kalax.0135s0057 Kalax.0137s0012 Kalax.0137s0046 Kalax.0137s0069 Kalax.0139s0058 Kalax.0141s0039 Kalax.0141s0058 Kalax.0142s0011 Kalax.0144s0029 Kalax.0144s0030 Kalax.0144s0036 Kalax.0144s0066 Kalax.0145s0035 Kalax.0145s0038 Kalax.0146s0048 Kalax.0147s0004 Kalax.0147s0038 Kalax.0147s0049 Kalax.0147s0051 Kalax.0147s0067 Kalax.0148s0043 Kalax.0148s0050 Kalax.0149s0012
Kalax.0150s0016 Kalax.0150s0029 Kalax.0150s0049 Kalax.0151s0024 Kalax.0152s0003 Kalax.0153s0002 Kalax.0155s0055 Kalax.0156s0047 Kalax.0158s0004 Kalax.0159s0014 Kalax.0159s0067 Kalax.0160s0016 Kalax.0161s0005 Kalax.0162s0017 Kalax.0162s0048 Kalax.0162s0092 Kalax.0163s0029 Kalax.0164s0005 Kalax.0164s0026 Kalax.0164s0063 Kalax.0164s0065 Kalax.0164s0101 Kalax.0165s0001 Kalax.0165s0003 Kalax.0167s0036
Kalax.0167s0038 Kalax.0167s0061 Kalax.0169s0006 Kalax.0169s0060 Kalax.0170s0004 Kalax.0170s0032 Kalax.0170s0043 Kalax.0171s0020 Kalax.0172s0001 Kalax.0172s0013 Kalax.0174s0025 Kalax.0175s0011 Kalax.0177s0013 Kalax.0178s0036 Kalax.0179s0059 Kalax.0180s0051 Kalax.0180s0061 Kalax.0181s0008 Kalax.0181s0037 Kalax.0181s0053 Kalax.0182s0008 Kalax.0185s0026 Kalax.0185s0055 Kalax.0186s0003 Kalax.0186s0006
Kalax.0186s0047 Kalax.0188s0016 Kalax.0190s0004 Kalax.0190s0016 Kalax.0191s0042 Kalax.0192s0018 Kalax.0194s0034 Kalax.0195s0003 Kalax.0196s0089 Kalax.0197s0003 Kalax.0197s0020 Kalax.0198s0003 Kalax.0198s0019 Kalax.0198s0028 Kalax.0199s0026 Kalax.0200s0005 Kalax.0200s0008 Kalax.0200s0036 Kalax.0201s0031 Kalax.0202s0001 Kalax.0202s0013 Kalax.0202s0018 Kalax.0202s0028 Kalax.0203s0035 Kalax.0205s0063
Kalax.0207s0012 Kalax.0208s0026 Kalax.0209s0014 Kalax.0209s0020 Kalax.0209s0052 Kalax.0210s0018 Kalax.0211s0029 Kalax.0211s0044 Kalax.0212s0027 Kalax.0213s0041 Kalax.0214s0026 Kalax.0216s0032 Kalax.0217s0022 Kalax.0217s0023 Kalax.0217s0077 Kalax.0218s0068 Kalax.0219s0003 Kalax.0219s0020 Kalax.0219s0023 Kalax.0220s0038 Kalax.0221s0036 Kalax.0223s0016 Kalax.0225s0069 Kalax.0226s0010 Kalax.0226s0040
Kalax.0226s0044 Kalax.0226s0057 Kalax.0227s0037 Kalax.0228s0005 Kalax.0229s0034 Kalax.0229s0050 Kalax.0229s0051 Kalax.0231s0028 Kalax.0234s0057 Kalax.0235s0041 Kalax.0236s0042 Kalax.0237s0015 Kalax.0237s0016 Kalax.0238s0012 Kalax.0239s0017 Kalax.0240s0031 Kalax.0241s0022 Kalax.0245s0011 Kalax.0245s0013 Kalax.0247s0008 Kalax.0247s0048 Kalax.0249s0015 Kalax.0249s0040 Kalax.0250s0016 Kalax.0250s0031
Kalax.0252s0022 Kalax.0252s0034 Kalax.0252s0037 Kalax.0253s0005 Kalax.0253s0045 Kalax.0253s0059 Kalax.0254s0008 Kalax.0256s0010 Kalax.0256s0026 Kalax.0256s0040 Kalax.0258s0042 Kalax.0258s0066 Kalax.0263s0008 Kalax.0263s0009 Kalax.0266s0008 Kalax.0269s0028 Kalax.0269s0049 Kalax.0272s0007 Kalax.0273s0002 Kalax.0278s0034 Kalax.0278s0040 Kalax.0279s0001 Kalax.0279s0010 Kalax.0279s0053 Kalax.0280s0033
Kalax.0280s0049 Kalax.0281s0013 Kalax.0281s0039 Kalax.0284s0003 Kalax.0285s0005 Kalax.0285s0057 Kalax.0286s0018 Kalax.0292s0024 Kalax.0292s0026 Kalax.0292s0043 Kalax.0295s0030 Kalax.0295s0031 Kalax.0296s0027 Kalax.0298s0060 Kalax.0300s0026 Kalax.0300s0032 Kalax.0302s0008 Kalax.0303s0015 Kalax.0304s0020 Kalax.0305s0007 Kalax.0305s0017 Kalax.0305s0047 Kalax.0306s0019 Kalax.0306s0030 Kalax.0308s0035
Kalax.0309s0006 Kalax.0310s0005 Kalax.0310s0009 Kalax.0311s0042 Kalax.0312s0026 Kalax.0314s0006 Kalax.0318s0025 Kalax.0319s0028 Kalax.0321s0014 Kalax.0323s0002 Kalax.0325s0002 Kalax.0326s0023 Kalax.0328s0021 Kalax.0328s0031 Kalax.0329s0028 Kalax.0332s0021 Kalax.0332s0026 Kalax.0333s0028 Kalax.0333s0054 Kalax.0334s0018 Kalax.0336s0028 Kalax.0336s0047 Kalax.0339s0020 Kalax.0340s0001 Kalax.0342s0015
Kalax.0344s0018 Kalax.0345s0038 Kalax.0346s0015 Kalax.0352s0019 Kalax.0353s0013 Kalax.0354s0009 Kalax.0354s0024 Kalax.0354s0034 Kalax.0358s0009 Kalax.0358s0010 Kalax.0360s0001 Kalax.0361s0009 Kalax.0361s0029 Kalax.0362s0003 Kalax.0362s0014 Kalax.0362s0035 Kalax.0363s0040 Kalax.0366s0005 Kalax.0366s0025 Kalax.0366s0031 Kalax.0371s0033 Kalax.0371s0041 Kalax.0372s0029 Kalax.0373s0011 Kalax.0373s0042
Kalax.0374s0002 Kalax.0374s0011 Kalax.0375s0034 Kalax.0377s0021 Kalax.0377s0029 Kalax.0377s0054 Kalax.0379s0002 Kalax.0380s0019 Kalax.0381s0014 Kalax.0382s0036 Kalax.0383s0004 Kalax.0389s0008 Kalax.0389s0025 Kalax.0395s0037 Kalax.0402s0041 Kalax.0402s0045 Kalax.0406s0026 Kalax.0408s0015 Kalax.0409s0027 Kalax.0411s0020 Kalax.0412s0015 Kalax.0413s0016 Kalax.0414s0017 Kalax.0416s0018 Kalax.0418s0037
Kalax.0420s0015 Kalax.0421s0045 Kalax.0422s0007 Kalax.0423s0026 Kalax.0428s0001 Kalax.0429s0003 Kalax.0432s0013 Kalax.0432s0028 Kalax.0433s0009 Kalax.0434s0022 Kalax.0437s0002 Kalax.0440s0029 Kalax.0444s0026 Kalax.0444s0027 Kalax.0446s0002 Kalax.0451s0005 Kalax.0451s0006 Kalax.0451s0061 Kalax.0453s0011 Kalax.0453s0019 Kalax.0454s0010 Kalax.0456s0015 Kalax.0457s0032 Kalax.0460s0026 Kalax.0462s0021
Kalax.0465s0002 Kalax.0465s0016 Kalax.0465s0021 Kalax.0471s0005 Kalax.0471s0019 Kalax.0471s0022 Kalax.0473s0031 Kalax.0477s0011 Kalax.0479s0001 Kalax.0481s0001 Kalax.0481s0002 Kalax.0481s0003 Kalax.0481s0035 Kalax.0483s0010 Kalax.0486s0008 Kalax.0487s0008 Kalax.0487s0031 Kalax.0490s0001 Kalax.0495s0002 Kalax.0496s0030 Kalax.0497s0021 Kalax.0499s0005 Kalax.0500s0005 Kalax.0501s0013 Kalax.0503s0004
Kalax.0503s0036 Kalax.0504s0003 Kalax.0507s0012 Kalax.0507s0013 Kalax.0508s0009 Kalax.0508s0019 Kalax.0510s0012 Kalax.0510s0026 Kalax.0511s0008 Kalax.0513s0029 Kalax.0514s0018 Kalax.0516s0007 Kalax.0516s0024 Kalax.0517s0013 Kalax.0518s0004 Kalax.0518s0005 Kalax.0519s0013 Kalax.0519s0018 Kalax.0520s0008 Kalax.0522s0035 Kalax.0525s0001 Kalax.0527s0010 Kalax.0528s0024 Kalax.0529s0021 Kalax.0535s0008
Kalax.0537s0019 Kalax.0538s0002 Kalax.0538s0008 Kalax.0538s0015 Kalax.0543s0008 Kalax.0543s0034 Kalax.0545s0015 Kalax.0546s0004 Kalax.0548s0024 Kalax.0549s0008 Kalax.0550s0033 Kalax.0554s0018 Kalax.0554s0028 Kalax.0555s0030 Kalax.0556s0018 Kalax.0558s0001 Kalax.0558s0004 Kalax.0558s0012 Kalax.0558s0027 Kalax.0560s0007 Kalax.0560s0014 Kalax.0560s0023 Kalax.0563s0004 Kalax.0565s0011 Kalax.0567s0021
Kalax.0578s0010 Kalax.0579s0030 Kalax.0580s0024 Kalax.0585s0002 Kalax.0588s0025 Kalax.0590s0011 Kalax.0591s0027 Kalax.0593s0005 Kalax.0598s0007 Kalax.0598s0020 Kalax.0600s0009 Kalax.0608s0029 Kalax.0608s0033 Kalax.0609s0005 Kalax.0609s0007 Kalax.0609s0011 Kalax.0618s0008 Kalax.0619s0005 Kalax.0621s0031 Kalax.0625s0005 Kalax.0627s0017 Kalax.0631s0014 Kalax.0632s0001 Kalax.0632s0003 Kalax.0632s0013
Kalax.0632s0026 Kalax.0634s0004 Kalax.0635s0018 Kalax.0638s0017 Kalax.0640s0003 Kalax.0640s0014 Kalax.0644s0023 Kalax.0644s0025 Kalax.0645s0003 Kalax.0645s0006 Kalax.0648s0003 Kalax.0648s0006 Kalax.0654s0009 Kalax.0659s0014 Kalax.0659s0015 Kalax.0670s0001 Kalax.0675s0020 Kalax.0679s0012 Kalax.0683s0007 Kalax.0686s0004 Kalax.0686s0006 Kalax.0686s0010 Kalax.0689s0007 Kalax.0689s0012 Kalax.0690s0013
Kalax.0693s0011 Kalax.0696s0022 Kalax.0698s0010 Kalax.0701s0016 Kalax.0708s0026 Kalax.0710s0014 Kalax.0711s0018 Kalax.0717s0011 Kalax.0721s0009 Kalax.0726s0020 Kalax.0727s0002 Kalax.0740s0010 Kalax.0742s0011 Kalax.0745s0018 Kalax.0747s0020 Kalax.0749s0002 Kalax.0749s0015 Kalax.0751s0002 Kalax.0753s0002 Kalax.0758s0018 Kalax.0763s0002 Kalax.0767s0010 Kalax.0771s0004 Kalax.0773s0025 Kalax.0773s0028
Kalax.0773s0031 Kalax.0777s0006 Kalax.0777s0009 Kalax.0779s0007 Kalax.0779s0008 Kalax.0786s0005 Kalax.0792s0001 Kalax.0804s0006 Kalax.0813s0002 Kalax.0814s0001 Kalax.0817s0009 Kalax.0817s0012 Kalax.0821s0002 Kalax.0822s0001 Kalax.0822s0003 Kalax.0825s0001 Kalax.0826s0008 Kalax.0826s0016 Kalax.0827s0002 Kalax.0827s0003 Kalax.0830s0001 Kalax.0833s0002 Kalax.0836s0007 Kalax.0837s0005 Kalax.0845s0002
Kalax.0847s0020 Kalax.0851s0012 Kalax.0858s0011 Kalax.0865s0020 Kalax.0866s0004 Kalax.0873s0014 Kalax.0879s0009 Kalax.0882s0012 Kalax.0884s0011 Kalax.0886s0004 Kalax.0889s0012 Kalax.0891s0012 Kalax.0892s0007 Kalax.0904s0020 Kalax.0925s0015 Kalax.0928s0004 Kalax.0939s0001 Kalax.0939s0010 Kalax.0942s0010 Kalax.0944s0007 Kalax.0952s0002 Kalax.0952s0003 Kalax.0956s0004 Kalax.0962s0002 Kalax.0972s0004
Kalax.0975s0010 Kalax.0977s0009 Kalax.0979s0008 Kalax.0980s0006 Kalax.0994s0010 Kalax.0998s0015 Kalax.0999s0001 Kalax.1016s0002 Kalax.1017s0001 Kalax.1019s0008 Kalax.1023s0005 Kalax.1027s0002 Kalax.1028s0005 Kalax.1057s0002 Kalax.1068s0015 Kalax.1082s0006 Kalax.1086s0007 Kalax.1091s0001 Kalax.1105s0007 Kalax.1105s0008 Kalax.1109s0007 Kalax.1130s0003 Kalax.1143s0004 Kalax.1149s0001 Kalax.1157s0002
Kalax.1183s0002 Kalax.1215s0003 Kalax.1221s0002 Kalax.1222s0002 Kalax.1226s0002 Kalax.1230s0005 Kalax.1256s0004 Kalax.1269s0009 Kalax.1278s0002 Kalax.1281s0005 Kalax.1283s0004 Kalax.1287s0006 Kalax.1305s0006 Kalax.1331s0003 Kalax.1359s0004 Kalax.1360s0006 Kalax.1376s0005 Kalax.1380s0002 Kalax.1397s0006 Kalax.1419s0002 Kalax.1424s0004 Kalax.1430s0013 Kalax.1432s0002 Kalax.1454s0005 Kalax.1476s0001
Kalax.1485s0002 Kalax.1512s0001 Kalax.1572s0001 Kalax.1604s0002 Kalax.1644s0002 Kalax.1674s0002 Kalax.1676s0001 Kalax.1677s0001 Kalax.1729s0001 Kalax.1733s0001 Kalax.1816s0001 Kalax.1852s0001 Kalax.1924s0002 Kalax.1963s0003 Kalax.2832s0001
